A KEGG organism pathway
Organism: Hydrogenophaga sp. SNF1 (Prokaryotes > Bacteria > Betaproteobacteria > Hydrogenophaga)
Genes are placed on KEGG's reference pathway by orthology. The organism may not use every step.

Reaction sequence 1 (genes listed for only part of it):
Step 1: Pyruvate => (R)-2-Methylmalate. Reaction R07399. No gene is listed for this step.
Step 2: (R)-2-Methylmalate <=> 2-Methylmaleate. (R)-2-Methylmalate <=> 2-Methylmaleate + H2O (R03896, EC 4.2.1.35). Catalysed by 3-isopropylmalate/(R)-2-methylmalate dehydratase large subunit: leuC (SOM08_16050); 3-isopropylmalate/(R)-2-methylmalate dehydratase small subunit: leuD (SOM08_16060).
Step 3: 2-Methylmaleate <=> D-erythro-3-Methylmalate. 2-Methylmaleate + H2O <=> D-erythro-3-Methylmalate (R03898, EC 4.2.1.35). Catalysed by 3-isopropylmalate/(R)-2-methylmalate dehydratase large subunit: leuC; 3-isopropylmalate/(R)-2-methylmalate dehydratase small subunit: leuD.
Step 4: D-erythro-3-Methylmalate <=> 2-Oxobutanoate. 2-Oxobutanoate + CO2 + NADH + H+ <=> D-erythro-3-Methylmalate + NAD+ (R00994, EC 1.1.1.85). Catalysed by 3-isopropylmalate dehydrogenase: leuB (SOM08_16065).

Further reactions:
* Pyruvate => Parapyruvate. Parapyruvate <=> 2 Pyruvate (R00008, EC 4.1.3.17). Catalysed by 4-hydroxy-4-methyl-2-oxoglutarate aldolase: ligK (SOM08_11670), SOM08_20040.
* Pyruvate => (S)-2-Acetolactate. (S)-2-Acetolactate + CO2 <=> 2 Pyruvate (R00226, EC 2.2.1.6). Catalysed by acetolactate synthase I/II/III large subunit: SOM08_03415, SOM08_05230, SOM08_10600, SOM08_11620, SOM08_12440, SOM08_20735; acetolactate synthase I/III small subunit: ilvN (SOM08_12445).
* Itaconate <=> Itaconyl-CoA. ATP + Itaconate + CoA <=> ADP + Orthophosphate + Itaconyl-CoA (R02404, EC 6.2.1.5). Catalysed by succinyl-CoA synthetase alpha subunit: sucD (SOM08_22170); succinyl-CoA synthetase beta subunit: sucC (SOM08_22175).

Name of this pathway: C5-Branched dibasic acid metabolism - Hydrogenophaga sp. SNF1
KEGG pathway hydr00660
Class: Metabolism > Carbohydrate metabolism
